Pathway: Quorum sensing - Hymenobacter cellulosilyticus
KEGG pathway hcu02024
Organism: Hymenobacter cellulosilyticus (Prokaryotes > Bacteria > Bacteroidota > Hymenobacter)
Derived from the reference map by orthology, which does not show that the pathway is active here.
Class: Cellular Processes > Cellular community - prokaryotes

## Genes
* MUN79_16235: aminodeoxychorismate/anthranilate synthase component II [K01658; EC 4.1.3.27]
* MUN79_22185: PhzF family phenazine biosynthesis protein [K06998; EC 5.3.3.17]
* MUN79_09180: T9SS type A sorting domain-containing protein [K01728; EC 4.2.2.2]
* MUN79_19930: hypothetical protein [K01728; EC 4.2.2.2]
* MUN79_21995: hypothetical protein [K01728; EC 4.2.2.2]
* MUN79_07775: long-chain fatty acid--CoA ligase [K01897; EC 6.2.1.3]
* MUN79_13920: efflux transporter outer membrane subunit [K18139]
* MUN79_27955: ABC transporter substrate-binding protein [K02035]
* MUN79_27960: ABC transporter permease [K02033]
* MUN79_15400: ABC transporter permease [K02034]
* MUN79_27965: ABC transporter permease subunit [K02034]
* secE (MUN79_00470): preprotein translocase subunit SecE [K03073]
* secG (MUN79_21075): preprotein translocase subunit SecG [K03075]
* secY (MUN79_00295): preprotein translocase subunit SecY [K03076]
* yajC (MUN79_05665): preprotein translocase subunit YajC [K03210]
* secA (MUN79_00100): preprotein translocase subunit SecA [K03070; EC 7.4.2.8]
* ffh (MUN79_16695): signal recognition particle protein [K03106; EC 3.6.5.4]
* MUN79_08930: lantibiotic dehydratase [K20483; EC 3.13.2.4]
* MUN79_08950: hypothetical protein [K20484; EC 3.13.2.4]
